# Chloroalkane and chloroalkene degradation - Limnoglobus roseus
KEGG pathway lrs00625
Organism: Limnoglobus roseus (Prokaryotes > Bacteria > Planctomycetota > Limnoglobus)
Projected from a reference pathway through KEGG orthologs, so not all of it need apply to this organism.
Class: Metabolism > Xenobiotics biodegradation and metabolism

Reactions
- 2-Chloroethanol => Chloroacetaldehyde. 2-Chloroethanol + 2 Ferricytochrome c <=> Chloroacetaldehyde + 2 Ferrocytochrome c + 2 H+ (R05285, EC 1.1.2.8). Catalysed by alcohol dehydrogenase (cytochrome c): PX52LOC_05168.
- Chloroacetaldehyde => Chloroacetic acid. Chloroacetaldehyde + NAD+ + H2O <=> Chloroacetic acid + NADH + H+ (R05286, EC 1.2.1.3). Catalysed by aldehyde dehydrogenase (NAD+): PX52LOC_01340.
- Chloroacetic acid => Glycolate. Chloroacetic acid + H2O <=> Glycolate + Hydrochloric acid (R05287, EC 3.8.1.2). Catalysed by 2-haloacid dehalogenase: PX52LOC_04811, PX52LOC_05938.
- trans-3-Chloro-2-propene-1-ol => trans-3-Chloroallyl aldehyde. trans-3-Chloro-2-propene-1-ol + NAD+ <=> trans-3-Chloroallyl aldehyde + NADH + H+ (R05233, EC 1.1.1.1). Catalysed by alcohol dehydrogenase: PX52LOC_01574.
- trans-3-Chloroallyl aldehyde => trans-3-Chloroacrylic acid. trans-3-Chloroallyl aldehyde + H2O <=> trans-3-Chloroacrylic acid + 2 H+ (R05237, EC 1.2.1.3). Catalysed by aldehyde dehydrogenase (NAD+): PX52LOC_01340.
- cis-3-Chloro-2-propene-1-ol => cis-3-Chloroallyl aldehyde. cis-3-Chloro-2-propene-1-ol + NAD+ <=> cis-3-Chloroallyl aldehyde + NADH + H+ (R05234, EC 1.1.1.1). Catalysed by alcohol dehydrogenase: PX52LOC_01574.
- cis-3-Chloroallyl aldehyde => cis-3-Chloroacrylic acid. cis-3-Chloroallyl aldehyde + H2O <=> cis-3-Chloroacrylic acid + 2 H+ (R05238, EC 1.2.1.3). Catalysed by aldehyde dehydrogenase (NAD+): PX52LOC_01340.
